Gut microbiome atlas model msp_0796: Glycerophospholipid metabolism
Organism: unclassified Clostridiales 4 (metagenomic species pangenome msp_0796)
13 reactions.
The model file names no subsystems; reactions are grouped by the subsystem or pathway that their identifiers have in BiGG, VMH, KEGG or MetaCyc, so a group may be only a fragment of its pathway.

- H2O + Glycerophosphocholine → Glycerol-3-phosphate + Choline in the cytosol. sn-Glycero-3-phosphocholine glycerophosphohydrolase (EC 3.1.4.2, 3.1.4.46), no gene assigned.
- FAD + Glycerol-3-phosphate ⇌ Glycerone-phosphate + FADH2 in the cytosol. sn-Glycerol-3-phosphate:(acceptor) 2-oxidoreductase (EC 1.1.99.5), no gene assigned.
- NADH + H+ + Glycerone-phosphate → NAD + Glycerol-3-phosphate in the cytosol. sn-Glycerol-3-phosphate:NAD+ 2-oxidoreductase (EC 1.1.1.8, 1.1.1.94, 1.1.1.261), no gene assigned.
- CTP + Glycerol-3-phosphate ⇌ PPi + CDPglycerol in the cytosol. CTP:sn-glycerol-3-phosphate cytidylyltransferase (EC 2.7.7.39), no gene assigned.
- Glycerol-3-phosphate + CDP-diacylglycerol → CMP + Phosphatidylglycerophosphate in the cytosol. CDPdiacylglycerol:sn-glycerol-3-phosphate 3-phosphatidyltransferase (EC 2.7.8.5), no gene assigned.
- NADPH + H+ + Glycerone-phosphate → NADP + Glycerol-3-phosphate in the cytosol. sn-Glycerol-3-phosphate:NADP+ 2-oxidoreductase (EC 1.1.1.261, 1.1.1.94), no gene assigned.
- H2O + Glycerophosphoethanolamine → Glycerol-3-phosphate + Aminoethanol in the cytosol. sn-Glycero-3-phosphoethanolamine glycerophosphohydrolase (EC 3.1.4.2, 3.1.4.46), no gene assigned.
- CTP + 1,2-diacyl-sn-glycerol 3-phosphate ⇌ PPi + CDP-diacylglycerol in the cytosol. CTP:phosphatidate cytidyltransferase (EC 2.7.7.41), no gene assigned.
- NADPH + H+ + Acylglycerone phosphate → NADP + 1-Acyl-sn-glycerol 3-phosphate in the cytosol. rxn06233 (EC 1.1.1.101), no gene assigned.
- 2 Phosphatidylglycerol ⇌ Glycerol + Cardiolipin in the cytosol. cardiolipin synthase (EC 2.7.8.-), no gene assigned.
- S-Adenosyl-L-methionine + Phosphoethanolamine → S-Adenosyl-homocysteine + H+ + N-Methylethanolamine phosphate in the cytosol. S-Adenosyl-L-methionine:ethanolamine-phosphate N-methyltransferase (EC 2.1.1.103), no gene assigned.
- S-Adenosyl-homocysteine + H+ + Phosphocholine → S-Adenosyl-L-methionine + Phosphodimethylethanolamine in the cytosol. S-Adenosyl-L-methionine:phosphodimethylethanolamine (EC 2.1.1.103), no gene assigned.
- S-Adenosyl-L-methionine + N-Methylethanolamine phosphate → S-Adenosyl-homocysteine + H+ + Phosphodimethylethanolamine in the cytosol. S-Adenosyl-L-methionine:methylethanolamine phosphate (EC 2.1.1.103), no gene assigned.